MapMan bin: RNA processing > RNA modification > tRNA methylation > TRM7-TRM732/TRM734 tRNA cytidine/guanosine-methyltransferase complex > component TRM734
Species: Carica papaya
Database: MapMan bin assignment (PLAZA 5.0)
Identifier: 16.5.7.2.3
Parent bin: RNA processing > RNA modification > tRNA methylation > TRM7-TRM732/TRM734 tRNA cytidine/guanosine-methyltransferase complex

Genes assigned to this bin (1):
- Cpa.g.sc67.77
